Acarbose and validamycin biosynthesis - Thermobispora bispora
KEGG pathway tbi00525
Organism: Thermobispora bispora (Prokaryotes > Bacteria > Actinomycetota > Thermobispora)
Projected from a reference pathway through KEGG orthologs, so not all of it need apply to this organism.
Class: Metabolism > Biosynthesis of other secondary metabolites

Reactions:
- dTDP-glucose => dTDP-4-oxo-6-deoxy-D-glucose. dTDP-glucose <=> dTDP-4-oxo-6-deoxy-D-glucose + H2O (R06513, EC 4.2.1.46). Catalysed by dTDP-glucose 4,6-dehydratase: Tbis_2636.
